Organism: Cenchrus purpureus
Source: MapMan bin assignment (PLAZA 5.0)

Genes assigned to this bin (2):
- GWHGAORA032034
- GWHGAORA044392

MapMan bin: Protein biosynthesis > organelle machinery > translation initiation > methionyl-tRNA formyltransferase
Identifier: 17.7.3.1
Parent bin: Protein biosynthesis > organelle machinery > translation initiation
